Organism: Spirodela polyrhiza
Source: MapMan bin assignment (PLAZA 5.0)

Genes assigned to this bin (1):
- Spipo12G0048300

MapMan bin: RNA processing > organelle machinery > RNA modification > C-to-U RNA editing > PPR-type RNA editing factor activities > RNA editing factor (MEF29)
Identifier: 16.11.3.3.4.22
Parent bin: RNA processing > organelle machinery > RNA modification > C-to-U RNA editing > PPR-type RNA editing factor activities
